AMP biosynthesis via de novo pathway in Halomonas urumqiensis

Class: Purine metabolism. Proteins placed by automatic annotation (unreviewed entries).

Sub-pathway: AMP from IMP
Step 1 of 2: adenylosuccinate synthase (EC 6.3.4.4). Genes: purA (C1H70_15815, A0A2N7UCX8)
  IMP + L-aspartate + GTP = N(6)-(1,2-dicarboxyethyl)-AMP + GDP + phosphate + 2 H(+) [RHEA:15753]
Step 2 of 2: adenylosuccinate lyase (EC 4.3.2.2). Genes: C1H70_17815 (A0A2N7UDT7)
  N(6)-(1,2-dicarboxyethyl)-AMP = fumarate + AMP [RHEA:16853]
  (2S)-2-[5-amino-1-(5-phospho-beta-D-ribosyl)imidazole-4-carboxamido]succinate = 5-amino-1-(5-phospho-beta-D-ribosyl)imidazole-4-carboxamide + fumarate [RHEA:23920]
